Autophagy - other - Vigna angularis (adzuki bean)
KEGG pathway var04136
Organism: Vigna angularis (adzuki bean) (Eukaryotes > Plants > Eudicots > Pea family)
Projected from a reference pathway through KEGG orthologs, so not all of it need apply to this organism.
Class: Cellular Processes > Transport and catabolism

[Interactions and regulation (reference wiring, genes placed by orthology)]
* 108328977 [RAPTOR] binds 108319939 [MTOR].
* 108319939 [MTOR] binds 108341124 [MLST8].
* The complex of 108328977 [RAPTOR] + 108319939 [MTOR] + 108341124 [MLST8] inhibits the complex of 108347507 [ULK2] + 108322483 [ATG13]/108338420 [ATG13] + 108345524 [ATG11] + 108322648 [ATG101] by phosphorylation.
* The complex of 108328977 [RAPTOR] + 108319939 [MTOR] + 108341124 [MLST8] activates 108329858 [IGBP1].
* 108329858 [IGBP1] activates 108319749 [PPP2C] group (108319749 [PPP2C], 108321452 [PPP2C], 108322509 [PPP2C], 108326136 [PPP2C], 108328947 [PPP2C]).
* 108319749 [PPP2C] group inhibits the complex of 108347507 [ULK2] + 108322483 [ATG13]/108338420 [ATG13] + 108345524 [ATG11] + 108322648 [ATG101] by dephosphorylation.
* 108347507 [ULK2] activates 108322483 [ATG13]/108338420 [ATG13].
* 108322483 [ATG13]/108338420 [ATG13] binds 108322648 [ATG101] and 108345524 [ATG11].
* 108345524 [ATG11] binds 108322648 [ATG101].
* 108335910 [PIK3C3] activates 1-Phosphatidyl-D-myo-inositol by phosphorylation.
* 108346361 [ATG10L] activates 108319306 [ATG12].
* 108338594 [ATG5] binds 108319306 [ATG12].
* 108322089 [ATG16L1] binds the complex of 108319306 [ATG12] + 108338594 [ATG5].
* The complex of 108322089 [ATG16L1] + 108319306 [ATG12] + 108338594 [ATG5] indirectly activates 108325269 [GABARAP] group (108325269 [GABARAP], 108329313 [GABARAP], 108334607 [GABARAP], 108335571 [GABARAP], 108339545 [GABARAP], 108342219 [GABARAP]).
* The complex of 108322089 [ATG16L1] + 108319306 [ATG12] + 108338594 [ATG5] activates 108340720 [ATG3].
* 108340720 [ATG3] activates 108325269 [GABARAP] group.
* 108329632 [ATG4] activates 108325269 [GABARAP] group.
* 108329632 [ATG4] inhibits the complex of 108325269 [GABARAP] group + Phosphatidylethanolamine.
* 108340743 [ATG7] activates 108319306 [ATG12] and 108325269 [GABARAP] group.

[Genes]
* 108328977: regulatory-associated protein of TOR 1 [K07204]
* 108319939: serine/threonine-protein kinase TOR isoform X2 [K07203; EC 2.7.11.1]
* 108341124: target of rapamycin complex subunit LST8-1 [K08266]
* 108347507: serine/threonine-protein kinase ATG1c isoform X1 [K08269; EC 2.7.11.1]
* 108322483: autophagy-related protein 13b [K08331]
* 108338420: autophagy-related protein 13a [K08331]
* 108322648: autophagy-related protein 101 [K19730]
* 108345524: autophagy-related protein 11 isoform X1 [K08330]
* 108329858: PP2A regulatory subunit TAP46 [K17606]
* 108319749: serine/threonine-protein phosphatase PP2A catalytic subunit [K04382; EC 3.1.3.16]
* 108321452: serine/threonine-protein phosphatase PP2A-2 catalytic subunit [K04382; EC 3.1.3.16]
* 108322509: serine/threonine-protein phosphatase PP2A catalytic subunit isoform X2 [K04382; EC 3.1.3.16]
* 108326136: serine/threonine-protein phosphatase PP2A-4 catalytic subunit [K04382; EC 3.1.3.16]
* 108328947: serine/threonine-protein phosphatase PP2A catalytic subunit [K04382; EC 3.1.3.16]
* 108324651: autophagy-related protein 9 [K17907]
* 108347983: autophagy-related protein 9 [K17907]
* 108342847: autophagy-related protein 2 isoform X1 [K17906]
* 108323210: autophagy-related protein 18b isoform X1 [K17908]
* 108334126: LOW QUALITY PROTEIN: beclin-1-like protein [K08334]
* 108335910: phosphatidylinositol 3-kinase, root isoform isoform X1 [K00914; EC 2.7.1.137]
* 108345607: serine/threonine-protein kinase VPS15 [K08333; EC 2.7.11.1]
* 108319306: ubiquitin-like protein ATG12 isoform X1 [K08336]
* 108338594: autophagy protein 5 [K08339]
* 108322089: autophagy-related protein 16 isoform X1 [K17890]
* 108340743: ubiquitin-like modifier-activating enzyme atg7 [K08337]
* 108346361: ubiquitin-like-conjugating enzyme ATG10 isoform X1 [K17888]
* 108340720: autophagy-related protein 3 isoform X1 [K08343]
* 108325269: autophagy-related protein 8i [K08341]
* 108329313: autophagy-related protein 8f [K08341]
* 108334607: autophagy-related protein 8f isoform X1 [K08341]
* 108335571: autophagy-related protein 8C-like isoform X1 [K08341]
* 108339545: autophagy-related protein 8C-like [K08341]
* 108342219: autophagy-related protein 8C [K08341]
* 108329632: cysteine protease ATG4 isoform X1 [K08342; EC 3.4.22.-]
* 108346938: serine/threonine-protein kinase ATG1a
